Porphyrin metabolism in Homo sapiens
Subsystem of ecHumanGEM_batch (ecModels, model), a genome-scale metabolic model of Homo sapiens. It holds 41 reactions and 21 genes.

reaction | equation | compartment | EC | gene rule | PMID
arm_HMR_4657: (arm) | 2-amino-3-oxoadipate + H+ → pmet_HMR_4657 | mitochondria | - | ALAS1 or ALAS2 or CPNE7 | -
HMR_4657No1: (No1) | 0.00030193 prot_P13196 [cytosol] + pmet_HMR_4657 [mitochondria] → 5-aminolevulinate [mitochondria] + CO2 [mitochondria] | several | - | ALAS1 | -
HMR_4657No2: (No2) | 0.00030193 prot_P22557 [cytosol] + pmet_HMR_4657 [mitochondria] → 5-aminolevulinate [mitochondria] + CO2 [mitochondria] | several | - | ALAS2 | -
HMR_4657No3: (No3) | 0.00030193 prot_Q9UBL6 [cytosol] + pmet_HMR_4657 [mitochondria] → 5-aminolevulinate [mitochondria] + CO2 [mitochondria] | several | - | CPNE7 | -
HMR_4744No1: (No1) | 2 5-aminolevulinate + 6.6138e-11 prot_P13716 → H+ + 2 H2O + porphobilinogen | cytosol | - | ALAD | -
HMR_4746No1: (No1) | H2O + 4 porphobilinogen + 0.0044444 prot_P08397 → 4 H+ + hydroxymethylbilane + 4 NH3 | cytosol | - | HMBS | -
HMR_4771_REV: (reversible) | hydroxymethylbilane → H2O + uroporphyrinogen I | cytosol | - | - | -
HMR_4771: HMR 4771 | H2O + uroporphyrinogen I → hydroxymethylbilane | cytosol | - | - | -
HMR_4748No1: (No1) | hydroxymethylbilane + 3.1211e-07 prot_P10746 → H2O + uroporphyrinogen III | cytosol | - | UROS | -
HMR_4768_REV: (reversible) | uroporphyrinogen III → 6 H+ + uroporphyrin III | cytosol | - | - | -
HMR_4768 | 6 H+ + uroporphyrin III → uroporphyrinogen III | cytosol | - | - | -
HMR_4769_REV: (reversible) | uroporphyrinogen III → 6 H+ + uroporphyrin I | cytosol | - | - | -
HMR_4769 | 6 H+ + uroporphyrin I → uroporphyrinogen III | cytosol | - | - | -
HMR_4750No1: (No1) | 4 H+ + uroporphyrinogen III + 0.00087627 prot_P06132 → 4 CO2 + coproporphyrinogen III | cytosol | - | UROD | -
HMR_4770_REV: (reversible) | coproporphyrinogen III → coproporphyrin III + 6 H+ | cytosol | - | - | -
HMR_4770 | coproporphyrin III + 6 H+ → coproporphyrinogen III | cytosol | - | - | -
HMR_4752No1: (No1) | coproporphyrinogen III + 2 H+ + O2 + 0.01634 prot_P36551 → 2 CO2 + 2 H2O + protoporphyrinogen IX | cytosol | - | CPOX | -
HMR_4757No1: (No1) | 3 O2 + protoporphyrinogen IX + 0.0055556 prot_P50336 → 3 H2O2 + protoporphyrin | cytosol | - | PPOX | -
HMR_4772No1: (No1) | 4 H+ + uroporphyrinogen I + 0.00087627 prot_P06132 → 4 CO2 + coproporphyrinogen I | cytosol | - | UROD | -
HMR_4773_REV: (reversible) | coproporphyrinogen I → coproporphyrin I + 6 H+ | cytosol | - | - | -
HMR_4773 | coproporphyrin I + 6 H+ → coproporphyrinogen I | cytosol | - | - | -
HMR_4755No1: (No1) | 3 O2 [mitochondria] + protoporphyrinogen IX [mitochondria] + 0.0055556 prot_P50336 [cytosol] → 3 H2O2 [mitochondria] + protoporphyrin [mitochondria] | several | - | PPOX | -
HMR_4758No1: (No1) | Fe2+ [mitochondria] + protoporphyrin [mitochondria] + 0.0027778 prot_P22830 [cytosol] → 2 H+ [cytosol] + heme [mitochondria] | several | - | FECH | -
HMR_4762No1: (No1) | apocytochrome-C [mitochondria] + heme [mitochondria] + 1.5263e-07 prot_P53701 [cytosol] → cytochrome-C [mitochondria] | several | - | HCCS | -
HMR_9717 | globin + heme → hemoglobin | cytosol | - | - | -
arm_HMR_4763: (arm) | 3 FADH2 + 2 H+ + hemoglobin + 3 O2 → pmet_HMR_4763 | cytosol | - | HMOX1 or HMOX2 | -
HMR_4763No1: (No1) | pmet_HMR_4763 + 0.0047646 prot_P09601 → biliverdin + CO + 3 FAD + Fe3+ + globin + 3 H2O | cytosol | - | HMOX1 | -
arm_HMR_4764: (arm) | biliverdin + H+ + NADH → pmet_HMR_4764 | cytosol | - | BLVRB or BLVRA | -
HMR_4764No1: (No1) | pmet_HMR_4764 + 2.9301e-06 prot_P30043 → bilirubin + NAD+ | cytosol | - | BLVRB | -
HMR_4764No2: (No2) | pmet_HMR_4764 + 2.9301e-06 prot_P53004 → bilirubin + NAD+ | cytosol | - | BLVRA | -
arm_HMR_8634: (arm) | biliverdin + H+ + NADPH → pmet_HMR_8634 | cytosol | - | BLVRB or BLVRA | -
HMR_8634No1: (No1) | 2.9301e-06 prot_P30043 + pmet_HMR_8634 → bilirubin + NADP+ | cytosol | - | BLVRB | -
HMR_8634No2: (No2) | 2.9301e-06 prot_P53004 + pmet_HMR_8634 → bilirubin + NADP+ | cytosol | - | BLVRA | -
HMR_4763No2: (No2) | pmet_HMR_4763 + 0.0047646 prot_P30519 → biliverdin + CO + 3 FAD + Fe3+ + globin + 3 H2O | cytosol | - | HMOX2 | -
arm_HMR_3991: (arm) | 4 Fe2+ + 4 H+ + O2 → pmet_HMR_3991 | extracellular | - | CP or HPS3 or FXN or FTH1 or FTMT | -
HMR_3991No1: (No1) | pmet_HMR_3991 [extracellular] + 0.0022002 prot_P00450 [cytosol] → 4 Fe3+ [extracellular] + 2 H2O [extracellular] | several | - | CP | -
HMR_6395No1: (No1) | ascorbate [extracellular] + 2 Fe3+ [extracellular] + 3.858e-09 prot_Q53TN4 [cytosol] → dehydroascorbic acid [extracellular] + 2 Fe2+ [extracellular] + 2 H+ [extracellular] | several | - | CYBRD1 | -
HMR_3991No2: (No2) | pmet_HMR_3991 [extracellular] + 0.0022002 prot_Q969F9 [cytosol] → 4 Fe3+ [extracellular] + 2 H2O [extracellular] | several | - | HPS3 | -
HMR_3991No3: (No3) | pmet_HMR_3991 [extracellular] + 0.0022002 prot_Q16595 [cytosol] → 4 Fe3+ [extracellular] + 2 H2O [extracellular] | several | - | FXN | -
HMR_3991No4: (No4) | pmet_HMR_3991 [extracellular] + 0.0022002 prot_P02794 [cytosol] → 4 Fe3+ [extracellular] + 2 H2O [extracellular] | several | - | FTH1 | -
HMR_3991No5: (No5) | pmet_HMR_3991 [extracellular] + 0.0022002 prot_Q8N4E7 [cytosol] → 4 Fe3+ [extracellular] + 2 H2O [extracellular] | several | - | FTMT | -

Genes: CP, HPS3, FXN, FTH1, FTMT, ALAS1, ALAS2, CPNE7, ALAD, HMBS, UROS, UROD, CPOX, PPOX, FECH, HCCS, HMOX1, HMOX2, BLVRB, BLVRA, CYBRD1